Organism: Orrella marina. Proteins placed by automatic annotation (unreviewed entries).

Sub-pathway: sn-glycerol 3-phosphate from glycerol
Step 1 of 1: glycerol kinase (EC 2.7.1.30). Genes: glpK (DBV39_11005, A0A2R4XK00)
  glycerol + ATP = sn-glycerol 3-phosphate + ADP + H(+) [RHEA:21644]

Pathway: glycerol degradation via glycerol kinase pathway (polyol metabolism) in Orrella marina.
